Gut microbiome atlas model msp_0352: Glycerolipid metabolism
Organism: Oscillibacter sp. CAG:241 & CIM:MAG 164 1 (metagenomic species pangenome msp_0352)
13 reactions.
The model file names no subsystems; reactions are grouped by the subsystem or pathway that their identifiers have in BiGG, VMH, KEGG or MetaCyc, so a group may be only a fragment of its pathway.

- NADH + H+ + D-Glyceraldehyde => NAD + Glycerol in the cytosol. Glycerol:NAD+ oxidoreductase (EC 1.1.1.1, 1.1.1.2, 1.1.1.21, 1.1.1.72), no gene assigned.
- ATP + Glycerol => ADP + Glycerol-3-phosphate in the cytosol. ATP:glycerol 3-phosphotransferase (EC 2.7.1.30), no gene assigned.
- Glycerol-3-phosphate + Acyl-CoA => CoA + 1-Acyl-sn-glycerol 3-phosphate in the cytosol. acyl-CoA:sn-glycerol-3-phosphate 1-O-acyltransferase (EC 2.3.1.15), no gene assigned.
- 1-Acyl-sn-glycerol 3-phosphate + Acyl-CoA => CoA + 1,2-diacyl-sn-glycerol 3-phosphate in the cytosol. 1-acylglycerol-3-phosphate O-acyltransferase (EC 2.3.1.51), no gene assigned.
- NADPH + H+ + D-Glyceraldehyde => NADP + Glycerol in the cytosol. Glycerol:NADP+ oxidoreductase (EC 1.1.1.1, 1.1.1.2, 1.1.1.21, 1.1.1.72), no gene assigned.
- H2O + NAD + D-Glyceraldehyde => NADH + 2 H+ + Glycerate in the cytosol. D-Glyceraldehyde:NAD+ oxidoreductase (EC 1.2.1.3), no gene assigned.
- NADH + H+ + 3-Hydroxypropanal => NAD + 1,3-Propanediol in the cytosol. propane-1,3-diol:NAD+ 1-oxidoreductase (EC 1.1.1.202), no gene assigned.
- H2O + Glyceride => Carboxylic acid + H+ + Glycerol in the cytosol. Glycerol-ester acylhydrolase (EC 3.1.1.23, 3.1.1.79), no gene assigned.
- ATP + 1,2-Diacyl-sn-glycerol => ADP + 1,2-diacyl-sn-glycerol 3-phosphate in the cytosol. ATP:1,2-diacylglycerol 3-phosphotransferase (EC 2.7.1.107), no gene assigned.
- H2O + 1,2-Diacyl-sn-glycerol => Carboxylic acid + H+ + Glyceride in the cytosol. 1,2-Diacyl-sn-glycerol acylhydrolase (EC 3.1.1.3, 3.1.1.79), no gene assigned.
- UDP-glucose + 1,2-Diacyl-sn-glycerol <=> UDP + Glcbeta1->3acyl2Gro in the cytosol. UDPglucose:1,2-diacylglycerol 3-D-glucosyltransferase (EC 2.4.1.157), no gene assigned.
- UDP-glucose + Glcbeta1->3acyl2Gro <=> UDP + Diglucosyl-diacylglycerol in the cytosol. Diglucosyl diacylglycerol synthase (EC 2.4.1.-), no gene assigned.
- Phosphatidylglycerol + Diglucosyl-diacylglycerol <=> 1,2-Diacyl-sn-glycerol + Glycerophosphoglycoglycerolipid in the cytosol. Phosphatidylglycerol:membrane-derived-oligosaccharide-D-glucose (EC 2.7.8.20), no gene assigned.